DNA damage response > homologous recombination repair (HR) > Smc5-Smc6 complex > NSE2-SMC5-SMC6 subcomplex > SUMO-ligase component HYP2/NSE2
Schrenkiella parvula, MapMan bin assignment (PLAZA 5.0)

Identifier: 14.3.6.1.3
Parent bin: DNA damage response > homologous recombination repair (HR) > Smc5-Smc6 complex > NSE2-SMC5-SMC6 subcomplex

Genes assigned to this bin (1):
- Sp3g13360
